Organism: Bacillus benzoevorans. Proteins placed by automatic annotation (unreviewed entries).

Sub-pathway: acetyl-CoA from acetate
Step 1 of 2: acetate kinase (EC 2.7.2.1). Genes: ackA (HNR53_002336, A0A7X0HS16), ackA (HNR53_002921, A0A7X0LXB8)
  acetate + ATP = acetyl phosphate + ADP [RHEA:11352]

Pathway: acetyl-CoA biosynthesis (metabolic intermediate biosynthesis) in Bacillus benzoevorans.
